One subsystem of Gut microbiome atlas model msp_1469, a genome-scale metabolic model of unclassified Oscillibacter (metagenomic species pangenome msp_1469): 3 reactions.
The model file names no subsystems; reactions are grouped by the subsystem or pathway that their identifiers have in BiGG, VMH, KEGG or MetaCyc, so a group may be only a fragment of its pathway.

- H2O + GSH ⇌ L-Glutamate + Cys-Gly in the cytosol. glutathione hydralase (periplasmic) (EC 2.3.2.2, 3.4.11.4), no gene assigned.
- H2O + Cys-Gly ⇌ Glycine + L-Cysteine in the cytosol. membrane alanyl aminopeptidase (EC 3.4.11.2, 3.4.11.1, 3.4.11.23, 3.4.13.3), no gene assigned.
- GSH + L-Amino acid ⇌ Cys-Gly + (5-L-Glutamyl)-L-amino acid in the cytosol. (5-Glutamyl)-peptide:amino-acid 5-glutamyltransferase (EC 2.3.2.2), no gene assigned.

Subsystem: Glutathione metabolism